FMN biosynthesis in Amycolatopsis decaplanina DSM 44594

Class: Cofactor biosynthesis. Proteins placed by automatic annotation (unreviewed entries).

Sub-pathway: FMN from riboflavin (ATP route)
Step 1 of 1: riboflavin kinase (EC 2.7.1.26); FAD synthase (EC 2.7.7.2). Genes: H074_07334 (M2ZRP5)
  riboflavin + ATP = FMN + ADP + H(+) [RHEA:14357]
  FMN + ATP + H(+) = FAD + diphosphate [RHEA:17237]
